AGORA2 Eggerthella lenta 1160AFAA: Pyrimidine catabolism
Organism: Eggerthella lenta 1160AFAA
10 reactions and 10 genes.

1. DUTP Diphosphatase (DUTPDP), EC 3.6.1.-, 3.6.1.23, 3.6.1.9
   dUTP + H2O → dUMP + H+ + Diphosphate  (cytosol)
   Genes: (Eggerthella_lenta_1160AFAABroad.CDS.1622_CDS or Eggerthella_lenta_1160AFAABroad.CDS.1622) or (Eggerthella_lenta_1160AFAABroad.CDS.3032 or Eggerthella_lenta_1160AFAABroad.CDS.3032_CDS)

2. 5-Nucleotidase (dUMP) (NTD1), EC 3.1.3.5, 3.1.3.89
   dUMP + H2O → Deoxyuridine + phosphate  (cytosol)
   Genes: Eggerthella_lenta_1160AFAABroad.CDS.484 or Eggerthella_lenta_1160AFAABroad.CDS.484_CDS

3. 5-Nucleotidase (UMP) (NTD2), EC 3.1.3.5
   H2O + UMP → phosphate + Uridine  (cytosol)
   Genes: Eggerthella_lenta_1160AFAABroad.CDS.484_CDS or Eggerthella_lenta_1160AFAABroad.CDS.484

4. 5-Nucleotidase (dCMP) (NTD3), EC 3.1.3.5, 3.1.3.89
   dCMP + H2O → Deoxycytidine + phosphate  (cytosol)
   Genes: Eggerthella_lenta_1160AFAABroad.CDS.484 or Eggerthella_lenta_1160AFAABroad.CDS.484_CDS

5. Deoxycytidine Deaminase (DCYTD), EC 3.5.4.5
   Deoxycytidine + H2O + H+ → Deoxyuridine + Ammonium  (cytosol)
   Genes: Eggerthella_lenta_1160AFAABroad.CDS.1021 or Eggerthella_lenta_1160AFAABroad.CDS.1021_CDS

6. 5-Nucleotidase (CMP) (NTD4), EC 3.1.3.5, 3.1.3.91
   CMP + H2O → Cytidine + phosphate  (cytosol)
   Genes: Eggerthella_lenta_1160AFAABroad.CDS.484_CDS or Eggerthella_lenta_1160AFAABroad.CDS.484

7. Cytidine Deaminase (CYTD), EC 3.5.4.5
   Cytidine + H2O + H+ → Ammonium + Uridine  (cytosol)
   Genes: Eggerthella_lenta_1160AFAABroad.CDS.1021_CDS or Eggerthella_lenta_1160AFAABroad.CDS.1021

8. 5-Nucleotidase (dTMP) (NTD5), EC 3.1.3.35, 3.1.3.5, 3.1.3.89
   dTMP + H2O → phosphate + Thymidine  (cytosol)
   Genes: Eggerthella_lenta_1160AFAABroad.CDS.484 or Eggerthella_lenta_1160AFAABroad.CDS.484_CDS

9. 5, 6-Dihydrouracil:NAD+ Oxidoreductase (r0236), EC 1.3.1.1
   5,6-dihydrouracil + NAD+ → H+ + NADH + uracil  (cytosol)
   Genes: Eggerthella_lenta_1160AFAABroad.CDS.1872_CDS or Eggerthella_lenta_1160AFAABroad.CDS.1872

10. 5, 6-Dihydrothymine:NAD+ Oxidoreductase (r0330), EC 1.3.1.1
   H+ + NADH + Thymine → 5,6-dihydrothymine + NAD+  (cytosol)
   Genes: Eggerthella_lenta_1160AFAABroad.CDS.1872_CDS or Eggerthella_lenta_1160AFAABroad.CDS.1872